Organism: Pollutimonas thiosulfatoxidans YE3, genome GCF_004022565.1 (Betaproteobacteria); 4 of 9 orthologous groups of one pathway present.

- PncB, Nicotinate phosphoribosyltransferase (COG1488; EC 6.3.4.21): CKA81_RS02255 (WP_128353846.1, 391 aa)
- NadD, Nicotinate mononucleotide adenylyltransferase (COG1057; EC 2.7.7.18): CKA81_RS07590 (WP_128354764.1, 199 aa)
- NadE, NAD+ synthase (COG0171; EC 6.3.1.5): CKA81_RS16450 (WP_128356904.1, 268 aa)
- PncC, Nicotinamide mononucleotide deamidase (COG1546; EC 3.5.1.42): CKA81_RS10155 (WP_128355156.1, 168 aa), CKA81_RS16460 (WP_128356274.1, 167 aa)
Not found in this genome: NadB (COG0029), NadA (COG0379), NadC (COG0157), NadR (COG1056), NadR3 (COG3172)

Pathway or system: NAD biosynthesis.
